A KEGG organism pathway
Organism: Corynebacterium flavescens (Prokaryotes > Bacteria > Actinomycetota > Corynebacterium)
The steps and any description are KEGG's general ones. This genome's genes are matched to them by orthology.

[Reactions]
- Propanoyl-CoA <=> Propenoyl-CoA. Propanoyl-CoA + Oxygen <=> Propenoyl-CoA + Hydrogen peroxide (R12356, EC 1.3.3.6). Catalysed by acyl-CoA oxidase: CFLV_10750.
- 3-Oxopropanoate => Acetyl-CoA. 3-Oxopropanoate + CoA + NAD+ <=> Acetyl-CoA + CO2 + NADH + H+ (R00705, EC 1.2.1.18, 1.2.1.27). Catalysed by malonate-semialdehyde dehydrogenase (acetylating) / methylmalonate-semialdehyde dehydrogenase: CFLV_01165.
- 3-Oxopropanoate => Acetyl-CoA. 3-Oxopropanoate + CoA + NADP+ <=> Acetyl-CoA + CO2 + NADPH + H+ (R00706, EC 1.2.1.18). Catalysed by malonate-semialdehyde dehydrogenase (acetylating) / methylmalonate-semialdehyde dehydrogenase: CFLV_01165.
- Propanoyl-CoA => (S)-Methylmalonyl-CoA. ATP + Propanoyl-CoA + HCO3- <=> ADP + Orthophosphate + (S)-Methylmalonyl-CoA (R01859, EC 6.4.1.3). Catalysed by acetyl-CoA/propionyl-CoA/long-chain acyl-CoA carboxylase, biotin carboxylase, biotin carboxyl carrier protein: CFLV_02910, CFLV_03145; propionyl-CoA/long-chain acyl-CoA carboxylase carboxyl transferase subunit: CFLV_02950, CFLV_02955; acyl-CoA carboxylase epsilon subunit: CFLV_02945.
- Oxaloacetate + Propanoyl-CoA <=> 2-Methylcitrate. 2-Methylcitrate + CoA <=> Propanoyl-CoA + Oxaloacetate + H2O (R00931, EC 2.3.3.5). Catalysed by 2-methylcitrate synthase: CFLV_02895.
- 2-Methylcitrate => (Z)-But-2-ene-1,2,3-tricarboxylate. 2-Methylcitrate <=> (Z)-But-2-ene-1,2,3-tricarboxylate + H2O (R04424, EC 4.2.1.79). Catalysed by 2-methylcitrate dehydratase: CFLV_02885.
- (2S,3R)-3-Hydroxybutane-1,2,3-tricarboxylate <=> Succinate. (2S,3R)-3-Hydroxybutane-1,2,3-tricarboxylate <=> Pyruvate + Succinate (R00409, EC 4.1.3.30). Catalysed by methylisocitrate lyase: CFLV_02890.
- Propanoyl phosphate <=> Propanoyl-CoA. Propanoyl-CoA + Orthophosphate <=> Propanoyl phosphate + CoA (R00921, EC 2.3.1.8). Catalysed by phosphate acetyltransferase: CFLV_11360.
- 2-Oxobutanoate <=> Propanoyl-CoA. 2-Oxobutanoate + CoA <=> Propanoyl-CoA + Formate (R06987, EC 2.3.1.54). Catalysed by formate C-acetyltransferase: CFLV_10100.
- Enzyme N6-(dihydrolipoyl)lysine => Enzyme N6-(lipoyl)lysine. Enzyme N6-(dihydrolipoyl)lysine + NAD+ <=> Enzyme N6-(lipoyl)lysine + NADH + H+ (R07618, EC 1.8.1.4). Catalysed by dihydrolipoyl dehydrogenase: CFLV_10900, CFLV_01625.
- Propanoate <=> Propanoyl phosphate. ATP + Propanoate <=> ADP + Propanoyl phosphate (R01353, EC 2.7.2.1). Catalysed by acetate kinase: CFLV_11355.
- Propenoyl-CoA => Propanoyl-CoA. Propanoyl-CoA + NADP+ <=> Propenoyl-CoA + NADPH + H+ (R00919, EC 1.3.1.-). Catalysed by acrylyl-CoA reductase (NADPH): CFLV_12360.
- beta-Alanine <=> 3-Oxopropanoate. beta-Alanine + 2-Oxoglutarate <=> 3-Oxopropanoate + L-Glutamate (R00908, EC 2.6.1.19). Catalysed by 4-aminobutyrate aminotransferase / (S)-3-amino-2-methylpropionate transaminase / 5-aminovalerate transaminase: CFLV_03310.
- Acetyl-CoA => Malonyl-CoA. ATP + Acetyl-CoA + HCO3- <=> ADP + Orthophosphate + Malonyl-CoA (R00742, EC 6.4.1.2). Catalysed by acetyl-CoA/propionyl-CoA/long-chain acyl-CoA carboxylase, biotin carboxylase, biotin carboxyl carrier protein: CFLV_02910, CFLV_03145.
- (S)-Methylmalonate semialdehyde => Propanoyl-CoA. (S)-Methylmalonate semialdehyde + CoA + NAD+ <=> Propanoyl-CoA + CO2 + NADH + H+ (R00935, EC 1.2.1.27). Catalysed by malonate-semialdehyde dehydrogenase (acetylating) / methylmalonate-semialdehyde dehydrogenase: CFLV_01165.
- 2-Hydroxybutanoic acid <=> 2-Oxobutanoate. 2-Hydroxybutanoic acid + NAD+ <=> 2-Oxobutanoate + NADH + H+ (R01000, EC 1.1.1.27). Catalysed by L-lactate dehydrogenase: ldh (CFLV_12015).

This pathway is Propanoate metabolism - Corynebacterium flavescens.
KEGG pathway cfc00640
Class: Metabolism > Carbohydrate metabolism

[Modules complete in this genome]
- Methylcitrate cycle (M00982)
